Organism: Lentisphaeria bacterium, genome GCA_022009855.1 (Other_Bacteria); 6 of 12 orthologous groups of one pathway present.

- RibD1, Diaminohydroxyphosphoribosylaminopyrimidine deaminase (COG0117; EC 3.5.4.26): L6W00_12575 (UKI34703.1, 271 aa)
- RibD2, 5-amino-6-(5-phosphoribosylamino)uracil reductase (COG1985; EC 1.1.1.193): L6W00_12575 (UKI34703.1, 271 aa)
- RibB, 3,4-dihydroxy-2-butanone 4-phosphate synthase (COG0108; EC 4.1.99.12): L6W00_20050 (UKI30243.1, 202 aa)
- RibE, 6,7-dimethyl-8-ribityllumazine synthase (COG0054; EC 2.5.1.78): L6W00_12550 (UKI34702.1, 149 aa)
- RibC, Riboflavin synthase (COG0307; EC 2.5.1.9): L6W00_12580 (UKI34145.1, 219 aa)
- RibF1, FAD synthase (COG0196; EC 2.7.7.2): L6W00_21285 (UKI30463.1, 324 aa)
Not found in this genome: ribA (COG0807), gch3 (COG2429), ArfB (COG1402), RibCA (COG1731), RifK (COG1339), RibL (COG0615)

Pathway or system: Riboflavin/FAD biosynthesis.
